Protein lipoylation via exogenous pathway in Cedecea neteri

Class: Protein modification. Proteins placed by automatic annotation (unreviewed entries).

Sub-pathway: protein N(6)-(lipoyl)lysine from lipoate
Step 1 of 2: lipoate--protein ligase (EC 6.3.1.20). Genes: lplA (JT31_09240, A0A089PXL5)
  L-lysyl-[lipoyl-carrier protein] + (R)-lipoate + ATP = N(6)-[(R)-lipoyl]-L-lysyl-[lipoyl-carrier protein] + AMP + diphosphate + H(+) [RHEA:49288]
